Glycine, serine and threonine metabolism - Cephus cinctus (wheat stem sawfly)
KEGG pathway ccin00260
Organism: Cephus cinctus (wheat stem sawfly) (Eukaryotes > Animals > Insects > Hymenoptera)
The steps and any description are KEGG's general ones. This genome's genes are matched to them by orthology.
Class: Metabolism > Amino acid metabolism

Serine is derived from 3-phospho-D-glycerate, an intermediate of glycolysis, and glycine is derived from serine. Threonine is an essential amino acid, which animals cannot synthesize. In bacteria and plants, threonine is derived from aspartate.

Serine biosynthesis, glycerate-3P => serine (module M00020, complete in this genome)
(1) 3-Phospho-D-glycerate <=> 3-Phosphonooxypyruvate. 3-Phospho-D-glycerate + NAD+ <=> 3-Phosphonooxypyruvate + NADH + H+ (R01513, EC 1.1.1.95). Catalysed by D-3-phosphoglycerate dehydrogenase / 2-oxoglutarate reductase: 107270585.
(2) 3-Phosphonooxypyruvate <=> O-Phospho-L-serine. O-Phospho-L-serine + 2-Oxoglutarate <=> 3-Phosphonooxypyruvate + L-Glutamate (R04173, EC 2.6.1.52). Catalysed by phosphoserine aminotransferase: 107265205.
(3) O-Phospho-L-serine => L-Serine. O-Phospho-L-serine + H2O <=> L-Serine + Orthophosphate (R00582, EC 3.1.3.3). Catalysed by phosphoserine phosphatase: aay (107270299).

Glycine cleavage system (module M00621, complete in this genome)
(1) Glycine + Lipoylprotein <=> [Protein]-S8-aminomethyldihydrolipoyllysine + CO2 (R03425, EC 1.4.4.2). Catalysed by glycine cleavage system P protein (glycine dehydrogenase): 107270609.
(2) [Protein]-S8-aminomethyldihydrolipoyllysine + Tetrahydrofolate <=> Dihydrolipoylprotein + 5,10-Methylenetetrahydrofolate + Ammonia (R04125, EC 2.1.2.10). Catalysed by glycine cleavage system T protein (aminomethyltransferase): 107268038.
(3) Dihydrolipoylprotein => Lipoylprotein. Dihydrolipoylprotein + NAD+ <=> Lipoylprotein + NADH + H+ (R03815, EC 1.8.1.4). Catalysed by dihydrolipoyl dehydrogenase: 107273817.
(4) From the substrate of step 2: Glycine + Tetrahydrofolate => Ammonia + 5,10-Methylenetetrahydrofolate. Glycine + Tetrahydrofolate + NAD+ <=> 5,10-Methylenetetrahydrofolate + Ammonia + CO2 + NADH + H+ (R01221, EC 1.4.1.27). Catalysed by glycine cleavage system P protein (glycine dehydrogenase): 107270609; dihydrolipoyl dehydrogenase: 107273817; glycine cleavage system T protein (aminomethyltransferase): 107268038; glycine cleavage system H protein: ppl (107269201).

Cysteine biosynthesis, homocysteine + serine => cysteine (module M00338, complete in this genome)
(1) L-Serine + L-Homocysteine => L-Cystathionine. L-Serine + L-Homocysteine <=> L-Cystathionine + H2O (R01290, EC 4.2.1.22). Catalysed by cystathionine beta-synthase: Cbs (107274101).
(2) L-Cystathionine <=> L-Cysteine. L-Cystathionine + H2O <=> L-Cysteine + Ammonia + 2-Oxobutanoate (R01001, EC 4.4.1.1). Catalysed by cystathionine gamma-lyase: Cth (107263594).

Further reactions
  Glycine <=> L-Serine. 5,10-Methylenetetrahydrofolate + Glycine + H2O <=> Tetrahydrofolate + L-Serine (R00945, EC 2.1.2.1). Catalysed by glycine hydroxymethyltransferase: Shmt (107264687).
  L-Serine => Pyruvate. L-Serine <=> Pyruvate + Ammonia (R00220, EC 4.3.1.19). Catalysed by threonine dehydratase: Srr (107265898).
  Sarcosine => Glycine. Sarcosine + Tetrahydrofolate + Electron-transferring flavoprotein <=> Glycine + 5,10-Methylenetetrahydrofolate + Reduced electron-transferring flavoprotein (R00611, EC 1.5.8.3). Catalysed by sarcosine dehydrogenase: 107273333.
  Betaine aldehyde => Betaine. Betaine aldehyde + NAD+ + H2O <=> Betaine + NADH + 2 H+ (R02565, EC 1.2.1.8). Catalysed by aldehyde dehydrogenase family 7 member A1: Aldh7A1 (107268765).
  Betaine aldehyde => Betaine. Betaine aldehyde + NADP+ + H2O <=> Betaine + NADPH + 2 H+ (R02566, EC 1.2.1.8). Catalysed by aldehyde dehydrogenase family 7 member A1: Aldh7A1.
  L-Threonine <=> Glycine. L-Threonine <=> Glycine + Acetaldehyde (R00751, EC 4.1.2.48). Catalysed by threonine aldolase: 107265592.
  Glycine => Glyoxylate. Glycine + H2O + Oxygen <=> Glyoxylate + Ammonia + Hydrogen peroxide (R00366, EC 1.4.3.3). Catalysed by D-amino-acid oxidase: Daao2 (107271773).
  Glycine <=> Sarcosine. S-Adenosyl-L-methionine + Glycine <=> S-Adenosyl-L-homocysteine + Sarcosine (R00367, EC 2.1.1.20). Catalysed by glycine N-methyltransferase: Gnmt (107264219).
  Glycine <=> L-2-Amino-3-oxobutanoic acid. Acetyl-CoA + Glycine <=> CoA + L-2-Amino-3-oxobutanoic acid (R00371, EC 2.3.1.29). Catalysed by glycine C-acetyltransferase: Gcat (107270030).
  Aminoacetone => Methylglyoxal. Aminoacetone + H2O + Oxygen <=> Methylglyoxal + Ammonia + Hydrogen peroxide (R02529, EC 1.4.3.4). Catalysed by monoamine oxidase: 107271242.
  Glycine <=> Glyoxylate. Glycine + 2-Oxoglutarate <=> Glyoxylate + L-Glutamate (R00372, EC 2.6.1.44). Catalysed by alanine-glyoxylate transaminase / (R)-3-amino-2-methylpropionate-pyruvate transaminase: 107267829; alanine-glyoxylate transaminase / serine-glyoxylate transaminase / serine-pyruvate transaminase: Agxt (107269243).
  Glycine => 5-Aminolevulinate. Succinyl-CoA + Glycine <=> 5-Aminolevulinate + CoA + CO2 (R00830, EC 2.3.1.37). Catalysed by 5-aminolevulinate synthase: Alas (107269823).
  Glycine <=> L-Allothreonine. L-Allothreonine <=> Glycine + Acetaldehyde (R06171, EC 4.1.2.48). Catalysed by threonine aldolase: 107265592.
  L-Threonine => 2-Oxobutanoate. L-Threonine <=> 2-Oxobutanoate + Ammonia (R00996, EC 4.3.1.19). Catalysed by threonine dehydratase: Srr.
  L-Threonine => L-2-Amino-3-oxobutanoic acid. L-Threonine + NAD+ <=> L-2-Amino-3-oxobutanoic acid + NADH + H+ (R01465, EC 1.1.1.103). Catalysed by threonine 3-dehydrogenase: Tdh (107264848).
  L-Serine <=> Hydroxypyruvate. L-Serine + Pyruvate <=> Hydroxypyruvate + L-Alanine (R00585, EC 2.6.1.51). Catalysed by alanine-glyoxylate transaminase / serine-glyoxylate transaminase / serine-pyruvate transaminase: Agxt.
  L-Serine <=> Glycine. L-Serine + Glyoxylate <=> Hydroxypyruvate + Glycine (R00588, EC 2.6.1.45). Catalysed by alanine-glyoxylate transaminase / serine-glyoxylate transaminase / serine-pyruvate transaminase: Agxt.
  L-Serine => L-Cysteine. L-Serine + Hydrogen sulfide <=> L-Cysteine + H2O (R00891, EC 4.2.1.22). Catalysed by cystathionine beta-synthase: Cbs.
  D-Glycerate <=> Hydroxypyruvate. D-Glycerate + NAD+ <=> Hydroxypyruvate + NADH + H+ (R01388, EC 1.1.1.81). Catalysed by glyoxylate/hydroxypyruvate reductase: 107268840.
  D-Glycerate <=> Hydroxypyruvate. D-Glycerate + NADP+ <=> Hydroxypyruvate + NADPH + H+ (R01392, EC 1.1.1.79, 1.1.1.81). Catalysed by glyoxylate/hydroxypyruvate reductase: 107268840.
  D-Glycerate => 2-Phospho-D-glycerate. D-Glycerate + ATP <=> 2-Phospho-D-glycerate + ADP (R08572, EC 2.7.1.165). Catalysed by glycerate 2-kinase: 107268857, 107271985.
  2-Phospho-D-glycerate <=> 3-Phospho-D-glycerate (R01518, EC 5.4.2.11). Catalysed by 2,3-bisphosphoglycerate-dependent phosphoglycerate mutase: Pglym78 (107265472).

Modules complete in this genome
  Serine biosynthesis, glycerate-3P => serine (M00020)
  Cysteine biosynthesis, homocysteine + serine => cysteine (M00338)
  Glycine cleavage system (M00621)
